3-deoxy-D-manno-octulosonate biosynthesis in Moraxella lacunata

Class: Carbohydrate biosynthesis. Proteins placed by automatic annotation (unreviewed entries).

Sub-pathway: 3-deoxy-D-manno-octulosonate from D-ribulose 5-phosphate
Step 2 of 3: 3-deoxy-8-phosphooctulonate synthase (EC 2.5.1.55). Genes: kdsA (NCTC7911_01312, A0A378QH09)
  D-arabinose 5-phosphate + phosphoenolpyruvate + H2O = 3-deoxy-alpha-D-manno-2-octulosonate-8-phosphate + phosphate [RHEA:14053]
